CDP-diacylglycerol degradation in Paraburkholderia ginsengisoli

Class: Phospholipid metabolism. Proteins placed by automatic annotation (unreviewed entries).

Sub-pathway: phosphatidate from CDP-diacylglycerol
Step 1 of 1: CDP-diacylglycerol diphosphatase (EC 3.6.1.26). Genes: I6I06_24390 (A0A7T4N636)
  a CDP-1,2-diacyl-sn-glycerol + H2O = a 1,2-diacyl-sn-glycero-3-phosphate + CMP + 2 H(+) [RHEA:15221]
